L-lysine biosynthesis via DAP pathway in Enteractinococcus coprophilus

Class: Amino-acid biosynthesis. Proteins placed by automatic annotation (unreviewed entries).

Sub-pathway: (S)-tetrahydrodipicolinate from L-aspartate
Step 1 of 4: aspartate kinase (EC 2.7.2.4). Genes: FB556_2004 (A0A543AG70)
  L-aspartate + ATP = 4-phospho-L-aspartate + ADP [RHEA:23776]
Step 3 of 4: 4-hydroxy-tetrahydrodipicolinate synthase (EC 4.3.3.7). Genes: dapA (FB556_1609, A0A543AK79)
  L-aspartate 4-semialdehyde + pyruvate = (2S,4S)-4-hydroxy-2,3,4,5-tetrahydrodipicolinate + H2O + H(+) [RHEA:34171]
Step 4 of 4: 4-hydroxy-tetrahydrodipicolinate reductase (EC 1.17.1.8). Genes: dapB (FB556_1612, A0A543AK41)
  (S)-2,3,4,5-tetrahydrodipicolinate + NADP(+) + H2O = (2S,4S)-4-hydroxy-2,3,4,5-tetrahydrodipicolinate + NADPH + H(+) [RHEA:35331]
  (S)-2,3,4,5-tetrahydrodipicolinate + NAD(+) + H2O = (2S,4S)-4-hydroxy-2,3,4,5-tetrahydrodipicolinate + NADH + H(+) [RHEA:35323]

Sub-pathway: DL-2,6-diaminopimelate from (S)-tetrahydrodipicolinate
Step 1 of 1: diaminopimelate dehydrogenase (EC 1.4.1.16). Genes: FB556_0060 (A0A543AM14)
  meso-2,6-diaminopimelate + NADP(+) + H2O = (S)-2-amino-6-oxoheptanedioate + NH4(+) + NADPH + H(+) [RHEA:13561]

Sub-pathway: L-lysine from DL-2,6-diaminopimelate
Step 1 of 1: diaminopimelate decarboxylase (EC 4.1.1.20). Genes: lysA (FB556_2324, A0A542ZZS6)
  meso-2,6-diaminopimelate + H(+) = L-lysine + CO2 [RHEA:15101]
